Organism: Christiangramia sabulilitoris. Proteins placed by automatic annotation (unreviewed entries).

Sub-pathway: 3-deoxy-D-manno-octulosonate from D-ribulose 5-phosphate
Step 2 of 3: 3-deoxy-8-phosphooctulonate synthase (EC 2.5.1.55). Genes: FGM01_08725 (A0A550I3B2)
  D-arabinose 5-phosphate + phosphoenolpyruvate + H2O = 3-deoxy-alpha-D-manno-2-octulosonate-8-phosphate + phosphate [RHEA:14053]

Pathway: 3-deoxy-D-manno-octulosonate biosynthesis (carbohydrate biosynthesis) in Christiangramia sabulilitoris.
